A KEGG organism pathway
Organism: Daphnia carinata (Eukaryotes > Animals > other Arthropods > Crustaceans)
Genes are placed on KEGG's reference pathway by orthology. The organism may not use every step.
Only part of this genome's gene assignments is listed here.

Genes:
- SkpA (130687540): S-phase kinase-associated protein 1 [K03094]
- CkIIbeta (130700330): casein kinase II subunit beta [K03115]
- Dp (132088305): transcription factor Dp-1 [K04683]
- HDAC1 (130702821): histone deacetylase 1/2 [K06067; EC 3.5.1.98]
- eff (130692651): ubiquitin-conjugating enzyme E2 D [K06689; EC 2.3.2.23]
- Caf1-55 (130700822): histone-binding protein RBBP4 [K10752]
- 130688446: COMPASS component SWD3 [K14963]

This pathway is Polycomb repressive complex - Daphnia carinata.
KEGG pathway dcar03083
Class: Genetic Information Processing > Chromosome
